A KEGG organism pathway
Organism: Natronorubrum aibiense (Prokaryotes > Archaea > Methanobacteriota > Natronorubrum)
Derived from the reference map by orthology, which does not show that the pathway is active here.

[Reaction sequence 1]
Step 1: L-Aspartate => Iminoaspartate. L-Aspartate + Oxygen <=> Iminoaspartate + Hydrogen peroxide (R00481, EC 1.4.3.16). Catalysed by L-aspartate oxidase: GCU68_03375.
Step 2: Iminoaspartate => Quinolinate. Quinolinate + 2 H2O + Orthophosphate <=> Iminoaspartate + Glycerone phosphate (R04292, EC 2.5.1.72). Catalysed by quinolinate synthase: nadA (GCU68_03370).
Step 3: Quinolinate => Nicotinate D-ribonucleotide. Nicotinate D-ribonucleotide + Diphosphate + CO2 <=> Quinolinate + 5-Phospho-alpha-D-ribose 1-diphosphate (R03348, EC 2.4.2.19). Catalysed by nicotinate-nucleotide pyrophosphorylase (carboxylating): nadC (GCU68_03385).
Step 4: Nicotinate D-ribonucleotide <=> Deamino-NAD+. ATP + Nicotinate D-ribonucleotide <=> Diphosphate + Deamino-NAD+ (R03005, EC 2.7.7.1). Catalysed by nicotinamide-nucleotide adenylyltransferase: GCU68_10310, GCU68_18980.
Step 5: Deamino-NAD+ => NAD+. ATP + Deamino-NAD+ + Ammonia <=> AMP + Diphosphate + NAD+ (R00189, EC 6.3.1.5). Catalysed by NAD+ synthase: GCU68_03560, GCU68_07880.

[Further reactions]
* Maleamate => Maleic acid. Maleic acid + Ammonia <=> Maleamate + H2O (R03540, EC 3.5.1.107). Catalysed by maleamate amidohydrolase: GCU68_04165, GCU68_19020.
* Maleic acid <=> Fumarate (R01087, EC 5.2.1.1). Catalysed by maleate isomerase: GCU68_07740.
* Succinate semialdehyde => Succinate. Succinate semialdehyde + NAD+ + H2O <=> Succinate + NADH + H+ (R00713, EC 1.2.1.16). Catalysed by succinate-semialdehyde dehydrogenase / glutarate-semialdehyde dehydrogenase: GCU68_12245.
* Succinate semialdehyde => Succinate. Succinate semialdehyde + NADP+ + H2O <=> Succinate + NADPH + H+ (R00714, EC 1.2.1.16, 1.2.1.79). Catalysed by succinate-semialdehyde dehydrogenase / glutarate-semialdehyde dehydrogenase: GCU68_12245.
* Nicotinate D-ribonucleotide <=> Nicotinate. Nicotinate D-ribonucleotide + Diphosphate + ADP + Orthophosphate <=> Nicotinate + 5-Phospho-alpha-D-ribose 1-diphosphate + ATP + H2O + H+ (R01724, EC 6.3.4.21). Catalysed by nicotinate phosphoribosyltransferase: GCU68_11405, GCU68_04560.
* Nicotinate D-ribonucleotide => Nicotinate D-ribonucleoside. Nicotinate D-ribonucleotide + H2O <=> Nicotinate D-ribonucleoside + Orthophosphate (R03346, EC 3.1.3.5). Catalysed by 5'/3'-nucleotidase: surE (GCU68_13080), surE (GCU68_13320).
* Nicotinamide D-ribonucleotide <=> NAD+. ATP + Nicotinamide D-ribonucleotide <=> Diphosphate + NAD+ (R00137, EC 2.7.7.1). Catalysed by nicotinamide-nucleotide adenylyltransferase: GCU68_10310, GCU68_18980.
* NAD+ => NADP+. ATP + NAD+ <=> ADP + NADP+ (R00104, EC 2.7.1.23). Catalysed by NAD+ kinase: GCU68_11335, GCU68_03540.
* NAD+ => Nicotinamide. NAD+ + Histone N6-acetyl-L-lysine + H2O <=> Nicotinamide + Histone-L-lysine + O-Acetyl-ADP-ribose + H+ (R10633, EC 2.3.1.286). Catalysed by NAD-dependent protein deacetylase/lipoamidase: GCU68_01205.
* NAD+ => Nicotinamide. NAD+ + Protein N6-acetyl-L-lysine + H2O <=> Nicotinamide + Protein lysine + O-Acetyl-ADP-ribose + H+ (R10634, EC 2.3.1.286). Catalysed by NAD-dependent protein deacetylase/lipoamidase: GCU68_01205.
* Nicotinamide D-ribonucleotide => Nicotinate D-ribonucleotide. Nicotinamide D-ribonucleotide + H2O <=> Nicotinate D-ribonucleotide + Ammonia (R02322, EC 3.5.1.42). Catalysed by nicotinamide-nucleotide amidase: GCU68_00960.
* Nicotinamide D-ribonucleotide => Nicotinamide-beta-riboside. Nicotinamide D-ribonucleotide + H2O <=> Nicotinamide-beta-riboside + Orthophosphate (R02323, EC 3.1.3.5). Catalysed by 5'/3'-nucleotidase: surE.

This pathway is Nicotinate and nicotinamide metabolism - Natronorubrum aibiense.
KEGG pathway nas00760
Class: Metabolism > Metabolism of cofactors and vitamins
